Cytoskeleton organisation > microfilament network > actin polymerisation > Arp2/3 actin polymerization initiation complex > component ArpC1
Carica papaya, MapMan bin assignment (PLAZA 5.0)

Identifier: 20.2.2.1.3
Parent bin: Cytoskeleton organisation > microfilament network > actin polymerisation > Arp2/3 actin polymerization initiation complex

Genes assigned to this bin (1):
- Cpa.g.sc50.61
